MapMan bin: Cell wall organisation > cellulose
Species: Oryza sativa ssp. japonica
Database: MapMan bin assignment (PLAZA 5.0)
Identifier: 21.1
Parent bin: Cell wall organisation
Child terms with annotated genes: Cell wall organisation > cellulose > cellulose synthase complex (CSC) (26); Cell wall organisation > cellulose > cellulose-hemicellulose network assembly (13); Cell wall organisation > cellulose > cellulose modification (8)

Cell wall organisation > cellulose > cellulose synthase complex (CSC) (26):
LOC4347093, LOC4343049, LOC9267134, LOC4334710, LOC4344465, LOC107276400, LOC4336284, LOC4342699, LOC4328037, LOC9268931, LOC4330477, LOC4334515, LOC4336918, LOC4338682, LOC4337958, LOC4348853, LOC4334029, LOC4344993, KIN4A, LOC4344147, LOC4340531, LOC4342850, LOC4332724, LOC4335868, LOC4337491,
LOC4324625

Cell wall organisation > cellulose > cellulose-hemicellulose network assembly (13):
LOC4324283 LOC4333114 LOC4333115 LOC4334147 LOC4336536 LOC4338658 LOC4341879 LOC4343844 LOC4343845 LOC4344368 LOC4347451 LOC4349011 OJ1081_B12.117

Cell wall organisation > cellulose > cellulose modification (8):
LOC4324641, LOC4324643, LOC4327286, LOC4330637, LOC4335944, LOC4337384, LOC4338100, LOC4340679
